Medtr8g040120 targets
Medicago truncatula, PlantRegMap

Method: promoter motif matches that lie in conserved elements or pass the FunTFBS conservation filter

Targets with a functional binding site (FunTFBS) (24):
Medtr1g070970, Medtr5g019620, Medtr6g477750, Medtr4g021380, Medtr7g098690, Medtr4g080803, Medtr7g110730, Medtr3g040440, Medtr8g039860, Medtr2g028950, Medtr5g015090, Medtr1g089920, Medtr3g114540, Medtr7g034295, Medtr3g095040, Medtr7g066470, Medtr7g012790, Medtr2g096080, Medtr5g092360, Medtr3g091750, Medtr3g047490, Medtr8g099925, Medtr7g110720, Medtr5g069010

Targets with a motif in a conserved element (38):
Medtr2g091150, Medtr2g075410, Medtr8g031340, Medtr2g035405, Medtr6g016590, Medtr5g021710, Medtr4g031845, Medtr7g062610, Medtr7g061700, Medtr4g037305, Medtr2g018175, Medtr4g057890, Medtr4g075750, Medtr5g017070, Medtr4g116100, Medtr7g075700, Medtr1g097390, Medtr8g086260, Medtr5g012530, Medtr8g041390, Medtr3g095730, Medtr2g033385, Medtr0021s0200, Medtr8g088830, Medtr2g087295,
Medtr3g055970, Medtr0021s0190, Medtr4g107995, Medtr1g039010, Medtr0055s0130, Medtr8g062140, Medtr2g033380, Medtr4g005930, Medtr4g051618, Medtr1g108330, Medtr4g085040, Medtr8g088150, Medtr2g037810
